A KEGG organism pathway
Organism: Neodiprion pinetum (white pine sawfly) (Eukaryotes > Animals > Insects > Hymenoptera)
The steps and any description are KEGG's general ones. This genome's genes are matched to them by orthology.

[Reaction sequence 1]
1) L-Tyrosine <=> 3-(4-Hydroxyphenyl)pyruvate. L-Tyrosine + 2-Oxoglutarate <=> 3-(4-Hydroxyphenyl)pyruvate + L-Glutamate (R00734, EC 2.6.1.1, 2.6.1.5). Catalysed by tyrosine aminotransferase: Tat (124211857); aspartate aminotransferase, cytoplasmic: Got1 (124217121); aspartate aminotransferase, mitochondrial: Got2 (124211638), 124218568, 124219370.
2) 3-(4-Hydroxyphenyl)pyruvate => Homogentisate. 3-(4-Hydroxyphenyl)pyruvate + Oxygen <=> Homogentisate + CO2 (R02521, EC 1.13.11.27). Catalysed by 4-hydroxyphenylpyruvate dioxygenase: Hpd (124219680).
3) Homogentisate => 4-Maleylacetoacetate. Homogentisate + Oxygen <=> 4-Maleylacetoacetate (R02519, EC 1.13.11.5). Catalysed by homogentisate 1,2-dioxygenase: hgo (124219406).
4) 4-Maleylacetoacetate <=> 4-Fumarylacetoacetate (R03181, EC 5.2.1.2). Catalysed by maleylacetoacetate isomerase: 124217371.
5) 4-Fumarylacetoacetate => Acetoacetate + Fumarate. Acetoacetate + Fumarate <=> 4-Fumarylacetoacetate + H2O (R01364, EC 3.7.1.2). Catalysed by fumarylacetoacetase: Faa (124216364).

[Reaction sequence 2 (genes listed for only part of it)]
1) L-Tyrosine => 3,4-Dihydroxy-L-phenylalanine. L-Tyrosine + Oxygen <=> 3,4-Dihydroxy-L-phenylalanine + H2O (R00731, EC 1.14.18.1). Catalysed by tyrosinase: 124224816. Alternatively: Tetrahydrobiopterin + L-Tyrosine + Oxygen <=> 3,4-Dihydroxy-L-phenylalanine + Dihydrobiopterin + H2O (R01815, EC 1.14.16.2). Catalysed by tyrosine 3-monooxygenase: ple (124213463).
2) 3,4-Dihydroxy-L-phenylalanine => Dopamine. 3,4-Dihydroxy-L-phenylalanine <=> Dopamine + CO2 (R02080, EC 4.1.1.28). Catalysed by aromatic-L-amino-acid/L-tryptophan decarboxylase: 124211562, Ddc (124213449).
3) Dopamine => L-Noradrenaline. Dopamine + 2 Ascorbate + Oxygen <=> L-Noradrenaline + 2 Monodehydroascorbate + H2O (R02535, EC 1.14.17.1). Catalysed by dopamine beta-monooxygenase: Tbh (124218584).
4) L-Noradrenaline => L-Adrenaline. Reaction R02533. No gene is listed for this step.

[Further reactions]
3,4-Dihydroxy-L-phenylalanine => 3,4-Dihydroxyphenylacetaldehyde. 3,4-Dihydroxy-L-phenylalanine + Oxygen + H2O <=> 3,4-Dihydroxyphenylacetaldehyde + CO2 + Ammonia + Hydrogen peroxide (R11916, EC 4.1.1.107). Catalysed by 3,4-dihydroxyphenylacetaldehyde synthase: 124211561.
3,4-Dihydroxyphenylacetaldehyde => 3,4-Dihydroxyphenylacetate. 3,4-Dihydroxyphenylacetaldehyde + NAD+ + H2O <=> 3,4-Dihydroxyphenylacetate + NADH + H+ (R03300, EC 1.2.1.5). Catalysed by aldehyde dehydrogenase (NAD(P)+): Aldh-III (124210828).
3,4-Dihydroxyphenylacetaldehyde => 3,4-Dihydroxyphenylacetate. 3,4-Dihydroxyphenylacetaldehyde + NADP+ + H2O <=> 3,4-Dihydroxyphenylacetate + NADPH + H+ (R03302, EC 1.2.1.5). Catalysed by aldehyde dehydrogenase (NAD(P)+): Aldh-III.
5,6-Dihydroxyindole => Indole-5,6-quinone. 2 5,6-Dihydroxyindole + Oxygen <=> 2 Indole-5,6-quinone + 2 H2O (R04884, EC 1.14.18.1). Catalysed by tyrosinase: 124224816.
L-Tyrosine => Tyramine. L-Tyrosine <=> Tyramine + CO2 (R00736, EC 4.1.1.28). Catalysed by aromatic-L-amino-acid/L-tryptophan decarboxylase: 124211562, Ddc.
Tyramine => 4-Hydroxyphenylacetaldehyde. Tyramine + H2O + Oxygen <=> 4-Hydroxyphenylacetaldehyde + Ammonia + Hydrogen peroxide (R02382, EC 1.4.3.4). Catalysed by monoamine oxidase: 124213342.
4-Hydroxyphenylacetaldehyde <=> 4-Hydroxyphenylacetate. 4-Hydroxyphenylacetaldehyde + NAD+ + H2O <=> 4-Hydroxyphenylacetate + NADH + H+ (R02695, EC 1.2.1.5). Catalysed by aldehyde dehydrogenase (NAD(P)+): Aldh-III.
3-Fumarylpyruvate => Pyruvate + Fumarate. 3-Fumarylpyruvate + H2O <=> Fumarate + Pyruvate (R01085, EC 3.7.1.5). Catalysed by acylpyruvate hydrolase: 124222348.
4-Hydroxyphenylacetaldehyde <=> 4-Hydroxyphenylacetate. 4-Hydroxyphenylacetaldehyde + NADP+ + H2O <=> 4-Hydroxyphenylacetate + NADPH + H+ (R02697, EC 1.2.1.5). Catalysed by aldehyde dehydrogenase (NAD(P)+): Aldh-III.
L-Tyrosine => Dopaquinone. 3,4-Dihydroxy-L-phenylalanine + L-Tyrosine + Oxygen <=> Dopaquinone + 3,4-Dihydroxy-L-phenylalanine + H2O (R02078, EC 1.14.18.1). Catalysed by tyrosinase: 124224816.
Dopamine => 3,4-Dihydroxyphenylacetaldehyde. Dopamine + H2O + Oxygen <=> 3,4-Dihydroxyphenylacetaldehyde + Ammonia + Hydrogen peroxide (R04300, EC 1.4.3.4). Catalysed by monoamine oxidase: 124213342.
3-Methoxytyramine => 3-Methoxy-4-hydroxyphenylacetaldehyde. 3-Methoxytyramine + H2O + Oxygen <=> 3-Methoxy-4-hydroxyphenylacetaldehyde + Hydrogen peroxide + Ammonia (R04890, EC 1.4.3.4). Catalysed by monoamine oxidase: 124213342.
3-Methoxy-4-hydroxyphenylacetaldehyde => Homovanillate. 3-Methoxy-4-hydroxyphenylacetaldehyde + NAD+ + H2O <=> Homovanillate + NADH + H+ (R04888, EC 1.2.1.5). Catalysed by aldehyde dehydrogenase (NAD(P)+): Aldh-III.
3-Methoxy-4-hydroxyphenylacetaldehyde => Homovanillate. 3-Methoxy-4-hydroxyphenylacetaldehyde + NADP+ + H2O <=> Homovanillate + NADPH + H+ (R04889, EC 1.2.1.5). Catalysed by aldehyde dehydrogenase (NAD(P)+): Aldh-III.
L-Noradrenaline => 3,4-Dihydroxymandelaldehyde. L-Noradrenaline + H2O + Oxygen <=> 3,4-Dihydroxymandelaldehyde + Ammonia + Hydrogen peroxide (R02532, EC 1.4.3.4). Catalysed by monoamine oxidase: 124213342.
3,4-Dihydroxymandelaldehyde <=> 3,4-Dihydroxymandelate. 3,4-Dihydroxymandelaldehyde + NAD+ + H2O <=> 3,4-Dihydroxymandelate + NADH + H+ (R04882, EC 1.2.1.5). Catalysed by aldehyde dehydrogenase (NAD(P)+): Aldh-III.
3,4-Dihydroxymandelaldehyde <=> 3,4-Dihydroxymandelate. 3,4-Dihydroxymandelaldehyde + NADP+ + H2O <=> 3,4-Dihydroxymandelate + NADPH + H+ (R04883, EC 1.2.1.5). Catalysed by aldehyde dehydrogenase (NAD(P)+): Aldh-III.
L-Normetanephrine => 3-Methoxy-4-hydroxyphenylglycolaldehyde. L-Normetanephrine + H2O + Oxygen <=> 3-Methoxy-4-hydroxyphenylglycolaldehyde + Ammonia + Hydrogen peroxide (R04893, EC 1.4.3.4). Catalysed by monoamine oxidase: 124213342.
3-Methoxy-4-hydroxyphenylglycolaldehyde => 3-Methoxy-4-hydroxymandelate. 3-Methoxy-4-hydroxyphenylglycolaldehyde + NAD+ + H2O <=> 3-Methoxy-4-hydroxymandelate + NADH + H+ (R04891, EC 1.2.1.5). Catalysed by aldehyde dehydrogenase (NAD(P)+): Aldh-III.
3-Methoxy-4-hydroxyphenylglycolaldehyde => 3-Methoxy-4-hydroxymandelate. 3-Methoxy-4-hydroxyphenylglycolaldehyde + NADP+ + H2O <=> 3-Methoxy-4-hydroxymandelate + NADPH + H+ (R04892, EC 1.2.1.5). Catalysed by aldehyde dehydrogenase (NAD(P)+): Aldh-III.
L-Adrenaline => 3,4-Dihydroxymandelaldehyde. L-Adrenaline + H2O + Oxygen <=> 3,4-Dihydroxymandelaldehyde + Methylamine + Hydrogen peroxide (R02919, EC 1.4.3.4). Catalysed by monoamine oxidase: 124213342.
L-Metanephrine => 3-Methoxy-4-hydroxyphenylglycolaldehyde. L-Metanephrine + H2O + Oxygen <=> 3-Methoxy-4-hydroxyphenylglycolaldehyde + Hydrogen peroxide + Methylamine (R04894, EC 1.4.3.4). Catalysed by monoamine oxidase: 124213342.
3,4-Dihydroxyphenylethyleneglycol <=> 3,4-Dihydroxymandelaldehyde. 3,4-Dihydroxyphenylethyleneglycol + NAD+ <=> 3,4-Dihydroxymandelaldehyde + NADH + H+ (R04880, EC 1.1.1.1). Catalysed by S-(hydroxymethyl)glutathione dehydrogenase / alcohol dehydrogenase: Fdh (124217614).

[Other genes on the map]
124219920: aromatic-L-amino-acid decarboxylase isoform X1 [K22329; EC 4.1.1.25]
124219922: aromatic-L-amino-acid decarboxylase [K22329; EC 4.1.1.25]

[Compounds on the reference map, across all species]
Pyruvate; Succinate; L-Tyrosine; Fumarate; Phenol; Acetoacetate; Succinate semialdehyde; 3,4-Dihydroxy-L-phenylalanine; Tyramine; Hydroquinone; Homogentisate; L-Noradrenaline; 2,5-Dihydroxybenzoate; 4-Hydroxyphenylacetate; L-Adrenaline; 4-Coumarate; Dopaquinone; 4-Maleylacetoacetate; 3,5-Diiodo-L-tyrosine; 4-Fumarylacetoacetate; 3,4-Dihydroxyphenylacetate; 3-(4-Hydroxyphenyl)pyruvate; Maleic acid; L-Dopachrome; Thyroxine; Rosmarinate; Maleylpyruvate; N-Methyltyramine; Triiodothyronine; 3-Fumarylpyruvate; 3-Iodo-L-tyrosine; 2-Oxohept-3-enedioate; 4-Chlorophenylacetate; Dopamine; 4-Hydroxyphenylacetaldehyde; (R)-3-(4-Hydroxyphenyl)lactate; 3,4-Dihydroxyphenylacetaldehyde; 3-(3,4-Dihydroxyphenyl)pyruvate; 5-Carboxy-2-oxohept-3-enedioate; 5,6-Dihydroxyindole-2-carboxylate; 5-Carboxymethyl-2-hydroxymuconate; 3-Amino-3-(4-hydroxyphenyl)propanoate; 2-Hydroxy-5-carboxymethylmuconate semialdehyde; 4-(L-Alanin-3-yl)-2-hydroxy-cis,cis-muconate 6-semialdehyde; 5-(L-Alanin-3-yl)-2-hydroxy-cis,cis-muconate 6-semialdehyde; 4-Hydroxyphenylacetyl-CoA; 2-Hydroxy-3-(4-hydroxyphenyl)propenoate; 3,4-Dihydroxyphenylethyleneglycol; 3,4-Dihydroxymandelaldehyde; 5,6-Dihydroxyindole; Indole-5,6-quinone; 3,4-Dihydroxymandelate; 3-Methoxy-4-hydroxyphenylacetaldehyde; Homovanillate; 3-Methoxy-4-hydroxyphenylglycolaldehyde; 3-Methoxy-4-hydroxymandelate; Gentisate aldehyde; 3-Methoxytyramine; L-Metanephrine; L-Normetanephrine; 3-Hydroxyphenylacetate; 3-Methoxy-4-hydroxyphenylethyleneglycol; 4-Hydroxyphenylacetylglutamic acid; p-Hydroxyphenylacetylglycine; 2-Hydroxyhepta-2,4-dienedioate; 2-Carboxy-2,3-dihydro-5,6-dihydroxyindole; 4-Hydroxyphenylethanol; Salidroside; Stizolobate; Stizolobinate; Hordenine; 2,4-Dihydroxyhept-2-enedioate; 3,4-Dihydroxyphenylpropanoate; Cysteinyldopa; Phaeomelanin; Eumelanin; 5,6-Indolequinone-2-carboxylic acid; (R)-3-(3,4-Dihydroxyphenyl)lactate

The pathway described above: Tyrosine metabolism - Neodiprion pinetum (white pine sawfly)
KEGG pathway npt00350
Class: Metabolism > Amino acid metabolism

[Modules complete in this genome]
Tyrosine degradation, tyrosine => homogentisate (M00044)

[Related pathways]
Citrate cycle (TCA cycle); Phenylalanine metabolism; Phenylalanine, tyrosine and tryptophan biosynthesis; Pyruvate metabolism; Butanoate metabolism
